Pyridoxal 5'-phosphate salvage in Pseudomonas fulva 12-X

Class: Cofactor metabolism. Proteins placed by automatic annotation (unreviewed entries).

Sub-pathway: pyridoxal 5'-phosphate from pyridoxine 5'-phosphate
Step 1 of 1: pyridoxal 5'-phosphate synthase (EC 1.4.3.5). Genes: pdxH (Psefu_3337, F6ABP0)
  pyridoxine 5'-phosphate + O2 = pyridoxal 5'-phosphate + H2O2 [RHEA:15149]
  pyridoxamine 5'-phosphate + O2 + H2O = pyridoxal 5'-phosphate + H2O2 + NH4(+) [RHEA:15817]
